# Base excision repair - Aliarcobacter butzleri RM4018
KEGG pathway abu03410
Organism: Aliarcobacter butzleri RM4018 (Prokaryotes > Bacteria > Campylobacterota > Aliarcobacter)
Derived from the reference map by orthology, which does not show that the pathway is active here.
Class: Genetic Information Processing > Replication and repair

Genes:
  xth (Abu_0821): exodeoxyribonuclease [K01142; EC 3.1.11.2]
  nfo (Abu_2221): endonuclease IV [K01151; EC 3.1.21.2]
  lig (Abu_1067): DNA ligase [K01972; EC 6.5.1.2]
  ung (Abu_2147): uracil-DNA glycosylase [K03648; EC 3.2.2.27]
  recJ (Abu_2258): single-stranded-DNA-specific exonuclease [K07462; EC 3.1.-.-]
  nth (Abu_0623): endonuclease III [K10773; EC 3.2.2.-, 4.2.99.18]
  Abu_0774: conserved hypothetical protein [K21929; EC 3.2.2.27]
